Organism: Aquisphaera giovannonii. Proteins placed by automatic annotation (unreviewed entries).

Other members. Genes: phbC (OJF2_37050, A0A5B9W5B5)

Pathway: poly-(R)-3-hydroxybutanoate biosynthesis (biopolymer metabolism) in Aquisphaera giovannonii.
